One subsystem of Gut microbiome atlas model msp_0746, a genome-scale metabolic model of unclassified Prevotella (metagenomic species pangenome msp_0746): 10 reactions.
The model file names no subsystems; reactions are grouped by the subsystem or pathway that their identifiers have in BiGG, VMH, KEGG or MetaCyc, so a group may be only a fragment of its pathway.

1. 3-Deoxy-D-manno-octulosonate-8-phosphate 8-phosphohydrolase, EC 3.1.3.45
   H2O + 3-Deoxy-D-manno-octulosonate8-phosphate → Phosphate + H+ + KDO  (cytosol)

2. sedoheptulose 7-phosphate isomerase, EC 5.-.-.-
   Sedoheptulose7-phosphate ⇌ D-Glycero-D-manno-heptose7-phosphate  (cytosol)

3. D-glycero-D-manno-heptose 1,7-bisphosphate phosphatase, EC 3.1.-.-
   H2O + D-Glycero-D-manno-heptose1-7-bisphosphate → Phosphate + H+ + D-Glycero-D-manno-heptose1-phosphate  (cytosol)

4. (R)-3-Hydroxytetradecanoly-[acyl-carrier-protein]:UDP-N-acetyl-, EC 2.3.1.129
   UDP-N-acetylglucosamine + HMA → UDP-3-O-(beta-hydroxymyristoyl)-N-acetylglucosamine + ACP  (cytosol)

5. UDP-3-O-acetylglucosamine deacetylase, EC 3.5.1.-
   H2O + UDP-3-O-(beta-hydroxymyristoyl)-N-acetylglucosamine → Acetate + UDP-3-O-(beta-hydroxymyristoyl)-D-glucosamine  (cytosol)

6. UDP-3-O-(3-hydroxymyristoyl)glucosamine acyltransferase, EC 2.3.1.-
   UDP-3-O-(beta-hydroxymyristoyl)-D-glucosamine + HMA → H+ + UDP-2,3-bis(3-hydroxytetradecanoyl)glucosamine + ACP  (cytosol)

7. UDP-2,3-bis(3-hydroxytetradecanoyl)glucosamine diphosphatase, EC 3.6.1.-
   H2O + UDP-2,3-bis(3-hydroxytetradecanoyl)glucosamine → UMP + Lipid X  (cytosol)

8. UDP-2,3-bis(3-hydroxytetradecanoyl)-beta-D-glucosamine:2,3-bis-(3-, EC 2.4.1.182
   UDP-2,3-bis(3-hydroxytetradecanoyl)glucosamine + Lipid X ⇌ UDP + Lipid A disaccharide  (cytosol)

9. ATP:2,3,2',3'-tetrakis(3-hydroxytetradecanoyl)-D-glucosaminyl-beta-, EC 2.7.1.130
   ATP + Lipid A disaccharide → ADP + Lipid IV(A)  (cytosol)

10. Endotoxin Synthesis (lauroyl transferase), EC 2.3.1.-
   kdo2-lipid iva + Dodecanoyl-ACP → Lauroyl-KDO2-lipid IV(A) + ACP  (cytosol)

Subsystem: Lipopolysaccharide biosynthesis